Organism: Globicatella sanguinis UMB0514, genome GCF_002847845.2 (Bacilli); 21 of 21 orthologous groups of one pathway present.

- RpsA, Ribosomal protein S1 (COG0539): CYJ72_RS11575 (WP_257876965.1, 422 aa)
- RpsB, Ribosomal protein S2 (COG0052): CYJ72_RS00110 (WP_284629981.1, 260 aa)
- RpsC, Ribosomal protein S3 (COG0092): CYJ72_RS07170 (WP_066124388.1, 217 aa)
- RpsD, Ribosomal protein S4 or related protein (COG0522): CYJ72_RS11010 (WP_066125221.1, 202 aa)
- RpsE, Ribosomal protein S5 (COG0098): CYJ72_RS07225 (WP_066124363.1, 167 aa)
- RpsF, Ribosomal protein S6 (COG0360): CYJ72_RS05800 (WP_066126585.1, 99 aa)
- RpsG, Ribosomal protein S7 (COG0049): CYJ72_RS07115 (WP_066124410.1, 156 aa)
- RpsH, Ribosomal protein S8 (COG0096): CYJ72_RS07210 (WP_066124370.1, 132 aa)
- RpsI, Ribosomal protein S9 (COG0103): CYJ72_RS08810 (WP_066125433.1, 130 aa)
- RpsJ, Ribosomal protein S10 (COG0051): CYJ72_RS07135 (WP_066124402.1, 102 aa)
- RpsK, Ribosomal protein S11 (COG0100): CYJ72_RS07265 (WP_066124351.1, 130 aa)
- RpsL, Ribosomal protein S12 (COG0048): CYJ72_RS07110 (WP_066124412.1, 138 aa)
- RpsM, Ribosomal protein S13 (COG0099): CYJ72_RS07260 (WP_066124353.1, 121 aa)
- RpsN, Ribosomal protein S14 (COG0199): CYJ72_RS07205 (WP_066124372.1, 61 aa)
- RpsO, Ribosomal protein S15P/S13E (COG0184): CYJ72_RS10100 (WP_066126785.1, 89 aa)
- RpsP, Ribosomal protein S16 (COG0228): CYJ72_RS02535 (WP_066126553.1, 88 aa)
- RpsQ, Ribosomal protein S17 (COG0186): CYJ72_RS07185 (WP_066124382.1, 88 aa)
- RpsR, Ribosomal protein S18 (COG0238): CYJ72_RS05810 (WP_066126588.1, 77 aa)
- RpsS, Ribosomal protein S19 (COG0185): CYJ72_RS07160 (WP_066124393.1, 93 aa)
- RpsT, Ribosomal protein S20 (COG0268): CYJ72_RS10055 (WP_066124617.1, 83 aa)
- RpsU, Ribosomal protein S21 (COG0828): CYJ72_RS10935 (WP_066126806.1, 57 aa)

Pathway or system: Ribosome 30S subunit.
